Pathway: Chlorocyclohexane and chlorobenzene degradation - Vreelandella olivaria
KEGG pathway hol00361
Organism: Vreelandella olivaria (Prokaryotes > Bacteria > other Gammaproteobacteria > Vreelandella)
Projected from a reference pathway through KEGG orthologs, so not all of it need apply to this organism.
Class: Metabolism > Xenobiotics biodegradation and metabolism

## Reactions
- 2-Chloromaleylacetate => 2-Maleylacetate. 2-Chloromaleylacetate + NADH <=> 2-Maleylacetate + NAD+ + Cl- (R05355, EC 1.3.1.32). Catalysed by maleylacetate reductase: HORIV_70460.
- Benzene-1,2,4-triol => 2-Maleylacetate. Benzene-1,2,4-triol + Oxygen <=> 2-Maleylacetate (R03891, EC 1.13.11.37). Catalysed by hydroxyquinol 1,2-dioxygenase: HORIV_70440.
- 2,5-Dichloro-4-oxohex-2-enedioate => 2-Chloro-3-oxoadipate. 2,5-Dichloro-4-oxohex-2-enedioate + 2 NADH + 2 H+ <=> 2-Chloro-3-oxoadipate + Hydrochloric acid + 2 NAD+ (R06848, EC 1.3.1.32). Catalysed by maleylacetate reductase: HORIV_70460.
- Chloroacetic acid => Glycolate. Chloroacetic acid + H2O <=> Glycolate + Hydrochloric acid (R05287, EC 3.8.1.2, 3.8.1.3). Catalysed by 2-haloacid dehalogenase: HORIV_52370, HORIV_47100, dehII (HORIV_64020); haloacetate dehalogenase: HORIV_52750.
- 4-Chlorocatechol => 3-Chloro-cis,cis-muconate. 4-Chlorocatechol + Oxygen <=> 3-Chloro-cis,cis-muconate (R04258, EC 1.13.11.1). Catalysed by catechol 1,2-dioxygenase: HORIV_70100, HORIV_65690.
- 3-Chloro-cis,cis-muconate => Protoanemonin. 3-Chloro-cis,cis-muconate <=> Protoanemonin + Hydrochloric acid + CO2 (R05390, EC 5.5.1.1). Catalysed by muconate cycloisomerase: HORIV_70120.
- Tetrachlorocatechol => Tetrachloro-cis,cis-muconate. Tetrachlorocatechol + Oxygen <=> Tetrachloro-cis,cis-muconate (R09134, EC 1.13.11.1). Catalysed by catechol 1,2-dioxygenase: HORIV_70100, HORIV_65690.
- 2,3,5-Trichloromaleylacetate => 2,4-Dichloro-3-oxoadipate. 2,3,5-Trichloromaleylacetate + 2 NADH + 2 H+ <=> 2,4-Dichloro-3-oxoadipate + 2 NAD+ + Hydrochloric acid (R09137, EC 1.3.1.32). Catalysed by maleylacetate reductase: HORIV_70460.
- 2,3,5-Trichloromaleylacetate => 2,4-Dichloro-3-oxoadipate. 2,3,5-Trichloromaleylacetate + 2 NADPH + 2 H+ <=> 2,4-Dichloro-3-oxoadipate + 2 NADP+ + Hydrochloric acid (R09138, EC 1.3.1.32). Catalysed by maleylacetate reductase: HORIV_70460.
